Organism: Glycine max
Source: SoyCyc table of 20230103 (computationally predicted pathway/genome database)

Steps:
1. methylsalicylate + H2O => H+ + salicylate + methanol (EC 3.1.1.1)
   enzyme: methylsalicylate esterase, encoded by Glyma.16G145100, Glyma.16G145200, Glyma.02G062900, Glyma.02G063400, Glyma.02G063000, Glyma.02G063300, Glyma.02G063500, Glyma.11G059551
2. acibenzolar-S-methyl + H2O => acibenzolar + methanol (EC 3.1.1.1)
   no enzyme is linked to this step in the database

Genes (8): Glyma.16G145100, Glyma.16G145200, Glyma.02G062900, Glyma.02G063400, Glyma.02G063000, Glyma.02G063300, Glyma.02G063500, Glyma.11G059551

This is the pathway methylsalicylate degradation

Identifier: PWY18C3-24
Pathway class: Metabolic Clusters; Phenylpropanoid Derivative Degradation
Linked pathways: methylsalicylate -> methylsalicylate biosynthesis
Expected taxonomic range: Magnoliopsida
Expected taxonomic range: Magnoliopsida
References: PMID 2088175, 11459065, 7858199, 17746925, 9489012, 12297650, 18631626, 8758979, 8624439, 17108957, 15337097, 17834449, 12837250, 22785561, 22699612, 19820324, 21535470, 25584724, 27303403, 20687805, 19131332, 17916738, 14673096, 12223676, 15668381, 20621100

Summary (from the reference record of this pathway):
The conversion of methylsalicylate to salicylate is part of the systemic acquired resistance (SAR) in plants. Plant defense is based on the interaction between pathogen and host on the molecular level, often referred to as gene-for-gene interaction [PMID 2088175] which elicits a response such as ion flux changes, increased production of reactive oxygen species (ROS) or the release/production of salicylate, nitric oxide and increased expression of pathogen related (PR) genes [PMID 11459065]. The hydroxybenzoate salicylate has been recognized as a stress hormone that functions as a signal in the SAR pathway in plants [PMID 7858199]. It has been proposed to be involved in the activation of plant defensive actions at both the infection as well as distal, uninfected sites, hence acting systemically. Plants attacked by pathogens often accumulate high amounts of salicylate [PMID 17746925]. Salicylate can be metabolized in plants in various ways and may occur as a methylated [PMID 9489012] (see methylsalicylate biosynthesis) or glucose conjugated compound [PMID 12297650] (compare also with phenylpropanoid volatiles glycoconjugation (tomato)). The expression of pathogen related (PR) genes in tobacco when infected with the tobacco mosaic virus (TMV) is similar to PR gene expressions after treatment with exogenous salicylate [PMID 18631626]. At the same time levels of methylsalicylate rise up in response to pathogen invasion. Aside from pathogen infections systemic acquired resistance (SAR) has been reported to be induced by a number of chemicals such as the above mentioned salicylate but also the synthetic compound acibenzolar-S-methyl [PMID 8758979] and at least for local resistance 2,2,2,2'-tetra-fluoroacetophenone [PMID 20687805, 19131332]. The former is widely used in agriculture because of its low toxicological impact on plants compared to commercially used pesticides [PMID 8624439]. The plant immune system is fine-tuned to attacks of pathogens and may respond directly or indirectly in various ways, for instance in form of a hypersensitive response (HR) [PMID 17108957]. There are still many open questions regarding the SAR immune response in plants but a clearer picture of the process has been obtained over the last years (reviewed in [PMID 7858199]). Although salicylate has been reported to be involved in many developmental processes in plants including thermogenesis [PMID 17834449] and stresses of biotic or abiotic nature the main focus of research was upon its role in plant immune responses and respective signaling pathways. The mechanism through which salicylate operates in the SAR immune response appears to be via methylsalicylate, which functions as a mobile signal in the phloem [PMID 17916738] and is re-converted to salicylate at the target issues by the action of the methylsalicylate esterase. The released salicylate then initiates the SAR response and induces the expression of NPR genes [PMID 15337097]. The latter, particularly NPR1 might be induced via redox changes [PMID 12837250] and has also been shown to interact with other NPR genes [PMID 22785561, 22699612]. However, not all immune responses in plants are upregulated in the same way. Some defense related pathways are responsive to salicylate but independent of NPR1 [PMID 19820324, 21535470]. Consequently, salicylate may not act as an receptor in the traditional sense but through many targets in various developmental processes related to biochemistry, physiology and pathology in plants and animals ([PMID 14673096, 25584724] and summarized in [PMID 27303403]). The purified methylsalicylate esterase from Nicotiana tabacum (SABP2) [PMID 12223676] was studied with respect to local and systemic resistance against the tobacco mosaic virus (TMV) [PMID 14673096]. Biochemical and structural research of the protein revealed the high affinity towards salicylate which allows the regulation of the enzyme at distal, unaffected tissues. The catalytic triad characteristic for the α/β hydrolase superfamily (Ser-81, His-238, and Asp-210) was present in SABP2 with Ser-81 being determined as essential for esterase activity [PMID 15668381]. The SABP2 encoded protein was shown to also catalyze the conversion of acibenzolar-S-methyl to acibenzolar. Interestingly, SABP2 silenced plants treated with acibenzolar-S-methyl (ASM) were unable to induce the expression of pathogenesis related (PR) genes, especially PR-1 whereas the same plants treated with the esterase product, i.e. acibenzolar elicit a SAR response. This indicates that the SABP2 encoded methylsalicylate esterase does not act as receptor in the SAR immune response but rather as a biochemical mediator in the SAR signaling pathway [PMID 20621100]. In contrast to tobacco which has very low concentrations of salicylate in non-induced tissues, potato (Solanum tuberosum) contains naturally rather high amounts of salicylate. Nevertheless, the methylsalicyl esterase (MES1) characterized from potato exhibited not only comparable biochemical properties but also, via its catalyzed reaction to form salicylate from methylsalicylate, elicited corresponding immune responses in this plant. In general, silencing of MES1 in Solanum tuberosum resulted in a different SAR, increased the level of methylsalicylate at induced leaves under concurrent decreased levels of salicylate at distal, untreated tissues and diminished the expression of pathogen-related (PR) genes, e.g. PR-1 [PMID 20687805].
